Flavobacterium faecale WV33

Carbohydrate-active enzymes of this genome, by CAZy family (locus or protein name [GenBank protein]).
Taxonomy ID: 1355330
Lineage: cellular organisms; Bacteria; Pseudomonadati; FCB group; Bacteroidota/Chlorobiota group; Bacteroidota; Flavobacteriia; Flavobacteriales; Flavobacteriaceae; Flavobacterium
Glycoside Hydrolases (GH) in 106 proteins; GlycosylTransferases (GT) in 76 proteins; Polysaccharide Lyases (PL) in 10 proteins; Carbohydrate Esterases (CE) in 5 proteins; Carbohydrate-Binding Modules (CBM) in 16 proteins

GH2
  FFWV33_14730 [AWG22692.1]
  FFWV33_15170 [AWG22772.1]
  FFWV33_14695 [AWG22686.1]
  FFWV33_14820 [AWG22707.1]
  FFWV33_14865 [AWG22715.1]
  FFWV33_14485 [AWG22649.1]
  FFWV33_14910 [AWG22723.1]
  FFWV33_14590 [AWG22668.1]
  FFWV33_15240 [AWG22786.1]
  FFWV33_14645 [AWG22677.1]
  FFWV33_12270 [AWG22236.1]
  FFWV33_17885 [AWG23263.1]
  FFWV33_17940 [AWG23272.1]
  FFWV33_14825 [AWG22708.1]
  FFWV33_18100 [AWG23303.1]
GH2+CBM35
  FFWV33_17990 [AWG23282.1]
GH3
  FFWV33_11120 [AWG22027.1]
  FFWV33_14540 [AWG22658.1]
  FFWV33_16320 [AWG22980.1]
  FFWV33_18595 [AWG23396.1]
  FFWV33_15215 [AWG22781.1]
  FFWV33_14810 [AWG22705.1]
  FFWV33_15325 [AWG22800.1]
  FFWV33_17720 [AWG23234.1]
  FFWV33_14545 [AWG22659.1]
  FFWV33_11150 [AWG22033.1]
GH5
  FFWV33_02380 [AWG20455.1]
GH10
  FFWV33_11145 [AWG22032.1]
  FFWV33_17645 [AWG23219.1]
  FFWV33_17725 [AWG23707.1]
  FFWV33_17705 [AWG23231.1]
  FFWV33_17670 [AWG23224.1]
GH12
  FFWV33_06755 [AWG21253.1]
GH13
  FFWV33_06325 [AWG21178.1]
  FFWV33_05160 [AWG20969.1]
  FFWV33_18405 [AWG23361.1]
  FFWV33_13985 [AWG22557.1]
GH15
  FFWV33_14260 [AWG23668.1]
GH16
  FFWV33_15315 [AWG22799.1]
  FFWV33_14905 [AWG22722.1]
  FFWV33_18590 [AWG23395.1]
  FFWV33_14465 [AWG22645.1]
  FFWV33_15045 [AWG22750.1]
  FFWV33_00015 [AWG20019.1]
  FFWV33_00795 [AWG20160.1]
  FFWV33_14460 [AWG22644.1]
  FFWV33_14705 [AWG22687.1]
  FFWV33_14480 [AWG22648.1]
  FFWV33_14870 [AWG22716.1]
  FFWV33_17895 [AWG23265.1]
GH16+CBM99
  FFWV33_15300 [AWG22797.1]
GH23+CBM50+CBM50+CBM50+CBM50
  FFWV33_04745 [AWG20897.1]
GH25
  FFWV33_08020 [AWG21484.1]
GH26
  FFWV33_17665 [AWG23223.1]
GH28
  FFWV33_14855 [AWG22713.1]
  FFWV33_14505 [AWG22652.1]
  FFWV33_14790 [AWG23677.1]
GH29
  FFWV33_14490 [AWG22650.1]
  FFWV33_15330 [AWG22801.1]
  FFWV33_14795 [AWG22702.1]
  FFWV33_15135 [AWG22765.1]
  FFWV33_15285 [AWG22794.1]
  FFWV33_14450 [AWG22642.1]
GH31
  FFWV33_13975 [AWG22556.1]
GH36
  FFWV33_05070 [AWG20952.1]
GH43
  FFWV33_14580 [AWG22666.1]
  FFWV33_17690 [AWG23228.1]
GH43+CBM6
  FFWV33_15295 [AWG22796.1]
  FFWV33_14875 [AWG22717.1]
GH43+CBM91
  FFWV33_17710 [AWG23232.1]
GH63
  FFWV33_05295 (fragment) [AWG20993.1]
GH65
  FFWV33_01975 [AWG20380.1]
GH73+CBM50
  FFWV33_00460 [AWG20096.1]
GH82
  FFWV33_18010 [AWG23286.1]
  FFWV33_18755 [AWG23425.1]
  FFWV33_18015 [AWG23287.1]
  FFWV33_06235 [AWG21160.1]
GH86
  FFWV33_14935 [AWG22728.1]
  FFWV33_14860 (fragment) [AWG22714.1]
GH97
  FFWV33_05185 [AWG20973.1]
GH99
  FFWV33_08520 [AWG21571.1]
GH105+GH154
  FFWV33_15055 [AWG22752.1]
GH110
  FFWV33_18000 [AWG23284.1]
  FFWV33_17820 [AWG23709.1]
GH113
  FFWV33_18245 [AWG23332.1]
GH115
  FFWV33_18085 [AWG23300.1]
GH117
  FFWV33_14640 [AWG23672.1]
  FFWV33_14620 [AWG22673.1]
  FFWV33_14630 [AWG22675.1]
  FFWV33_18080 [AWG23299.1]
  FFWV33_14700 [AWG23674.1]
  FFWV33_14835 [AWG22710.1]
  FFWV33_14765 [AWG22698.1]
  FFWV33_15265 [AWG22790.1]
GH127
  FFWV33_17855 [AWG23710.1]
GH129
  FFWV33_17935 [AWG23712.1]
GH150
  FFWV33_18045 [AWG23292.1]
GH167
  FFWV33_12665 [AWG22311.1]
  FFWV33_00350 [AWG20077.1]
GHnc
  FFWV33_05940 [AWG21106.1]
  FFWV33_09650 [AWG23611.1]
GT1
  FFWV33_07375 [AWG21359.1]
GT2
  FFWV33_16675 [AWG23041.1]
  FFWV33_18185 [AWG23320.1]
  FFWV33_07845 [AWG21451.1]
  FFWV33_07860 [AWG21454.1]
  FFWV33_17155 [AWG23133.1]
  FFWV33_02365 [AWG20452.1]
  FFWV33_07870 [AWG21456.1]
  FFWV33_11480 [AWG22088.1]
  FFWV33_12150 [AWG22213.1]
  FFWV33_07720 [AWG21426.1]
  FFWV33_12675 [AWG22313.1]
  FFWV33_13570 [AWG22481.1]
  FFWV33_11500 [AWG22092.1]
  FFWV33_07885 [AWG21459.1]
  FFWV33_07835 [AWG21449.1]
  FFWV33_12445 [AWG22270.1]
  FFWV33_07955 [AWG21473.1]
  FFWV33_18210 [AWG23325.1]
  FFWV33_04615 [AWG20877.1]
  FFWV33_09525 [AWG21764.1]
  FFWV33_07855 [AWG21453.1]
  FFWV33_08885 [AWG21642.1]
  FFWV33_07840 [AWG21450.1]
  FFWV33_07225 [AWG21334.1]
  FFWV33_07865 [AWG21455.1]
  FFWV33_07970 [AWG21476.1]
  FFWV33_12070 [AWG22197.1]
  FFWV33_06070 [AWG21132.1]
  FFWV33_18215 [AWG23326.1]
  FFWV33_02470 [AWG20472.1]
  FFWV33_18985 [AWG23467.1]
  FFWV33_12135 [AWG22210.1]
GT4
  FFWV33_16695 [AWG23044.1]
  FFWV33_07950 [AWG21472.1]
  FFWV33_07985 [AWG21479.1]
  FFWV33_02340 [AWG20448.1]
  FFWV33_11495 [AWG22091.1]
  FFWV33_08505 [AWG21568.1]
  FFWV33_07990 [AWG21480.1]
  FFWV33_18995 [AWG23469.1]
  FFWV33_12115 [AWG22206.1]
  FFWV33_07755 [AWG21433.1]
  FFWV33_12455 [AWG22272.1]
  FFWV33_11485 [AWG22089.1]
  FFWV33_12125 [AWG22208.1]
  FFWV33_07725 [AWG21427.1]
  FFWV33_12110 [AWG22205.1]
  FFWV33_07745 [AWG21431.1]
  FFWV33_12900 [AWG22357.1]
  FFWV33_16720 [AWG23049.1]
GT5
  FFWV33_03400 (fragment) [AWG20649.1]
  FFWV33_13995 [AWG22559.1]
GT9
  FFWV33_18980 [AWG23466.1]
  FFWV33_05865 [AWG21092.1]
  FFWV33_04650 [AWG23558.1]
GT19
  FFWV33_06545 [AWG21217.1]
GT20
  FFWV33_14265 [AWG22607.1]
GT28
  FFWV33_01070 [AWG20214.1]
GT30
  FFWV33_01435 [AWG20282.1]
GT51
  FFWV33_05725 [AWG21066.1]
  FFWV33_03420 [AWG20653.1]
  FFWV33_03815 [AWG20728.1]
GT119
  FFWV33_06570 [AWG21221.1]
  FFWV33_01075 [AWG20215.1]
GT122
  FFWV33_07760 [AWG21434.1]
GTnc
  FFWV33_07085 [AWG21310.1]
  FFWV33_07715 [AWG21425.1]
  FFWV33_08490 [AWG21565.1]
  FFWV33_07875 [AWG21457.1]
  FFWV33_12095 [AWG22202.1]
  FFWV33_07880 [AWG21458.1]
  FFWV33_07900 (fragment) [AWG21462.1]
  FFWV33_18660 [AWG23408.1]
  FFWV33_02385 [AWG20456.1]
  FFWV33_07890 [AWG21460.1]
PL6
  FFWV33_03490 [AWG20667.1]
  FFWV33_05280 [AWG20990.1]
  FFWV33_05440 [AWG21019.1]
PL7
  FFWV33_03535 [AWG20676.1]
  FFWV33_00970 [AWG20195.1]
PL12
  FFWV33_12630 [AWG23648.1]
PL17
  FFWV33_03540 [AWG20677.1]
PL27
  FFWV33_15130 [AWG22764.1]
PL38
  FFWV33_10595 [AWG21941.1]
CE4
  FFWV33_02005 [AWG20385.1]
CE11
  FFWV33_13745 [AWG22512.1]
CE14
  FFWV33_10050 [AWG21849.1]
CE20
  FFWV33_14575 [AWG22665.1]
  FFWV33_14555 [AWG22661.1]
CBM32+PL7
  FFWV33_00110 [AWG20036.1]
CBM48+GH13
  FFWV33_09105 [AWG21683.1]
  FFWV33_13980 [AWG23665.1]
CBM50+CBM50+CBM50+CBM50
  FFWV33_10180 [AWG21870.1]
CBM50+CBM50+CBM50+CBM50+CBM50+CBM50
  FFWV33_00095 [AWG20033.1]
CBM98+CBM48+GH13
  FFWV33_05165 [AWG20970.1]
CBM102
  FFWV33_18605 [AWG23398.1]
CBM103+GH16
  FFWV33_18600 [AWG23397.1]